Reactions with no subsystem in Ogataea polymorpha (part 4 of 19)
Subsystem of modelHpoBIGG (hanpo-GEM), a genome-scale metabolic model of Ogataea polymorpha. It holds 2471 reactions and 360 genes.

418. PE (1-16:0, 2-18:2) diacylglycerol (1-18:3, 2-18:2) acyltransferase, ER membrane (t_0728)
   diglyceride (1-18:3, 2-18:2) + phosphatidylethanolamine (1-16:0, 2-18:2) ⇌ triglyceride (1-18:3, 2-18:2, 3-16:0) + 1-acylglycerophosphoethanolamine (18:2)  (endoplasmic reticulum membrane)
   Genes: Hanpo2_86309
   Note: Included by getModelFromHomology

419. PC (1-16:0, 2-18:1) diacylglycerol (1-18:3, 2-18:2) acyltransferase, ER membrane (t_0752)
   phosphatidylcholine (1-16:0, 2-18:1) + diglyceride (1-18:3, 2-18:2) ⇌ 1-acylglycerophosphocholine (18:1) + triglyceride (1-18:3, 2-18:2, 3-16:0)  (endoplasmic reticulum membrane)
   Genes: Hanpo2_86309
   Note: Included by getModelFromHomology

420. TAG (1-18:3, 2-18:2, 3-16:0) transport, ER membrane-lipid particle (t_1164)
   triglyceride (1-18:3, 2-18:2, 3-16:0) [endoplasmic reticulum membrane] ⇌ triglyceride (1-18:3, 2-18:2, 3-16:0) [lipid particle]
   Note: Modeling reaction required for intercellular transport, gene unknown

421. TAG lipase (1-18:3, 2-18:2, 3-16:0), lipid particle (t_1014)
   H2O + triglyceride (1-18:3, 2-18:2, 3-16:0) → H+ + palmitate + diglyceride (1-18:3, 2-18:2)  (lipid particle)
   Genes: Hanpo2_16495
   Note: Included by getModelFromHomology

422. DAG lipase (1-18:3, 2-18:2), lipid particle (t_1045)
   H2O + diglyceride (1-18:3, 2-18:2) → H+ + linoleate + 1-monoglyceride (18:3)  (lipid particle)
   Genes: Hanpo2_16495
   Note: Included by getModelFromHomology

423. diglyceride (1-18:3, 2-18:2) transport, cytoplasm-lipid particle (t_1099)
   diglyceride (1-18:3, 2-18:2) [cytoplasm] ⇌ diglyceride (1-18:3, 2-18:2) [lipid particle]
   Note: Modeling reaction required for intercellular transport, gene unknown

424. PC (1-16:0, 2-18:1) diacylglycerol (1-16:0, 2-18:3) acyltransferase, ER membrane (t_0753)
   phosphatidylcholine (1-16:0, 2-18:1) + diglyceride (1-16:0, 2-18:3) ⇌ 1-acylglycerophosphocholine (18:1) + triglyceride (1-16:0, 2-18:3, 3-16:0)  (endoplasmic reticulum membrane)
   Genes: Hanpo2_86309
   Note: Included by getModelFromHomology

425. PE (1-16:0, 2-18:1) diacylglycerol (1-16:0, 2-18:3) acyltransferase, ER membrane (t_0706)
   phosphatidylethanolamine (1-16:0, 2-18:1) + diglyceride (1-16:0, 2-18:3) ⇌ 1-acylglycerophosphoethanolamine (18:1) + triglyceride (1-16:0, 2-18:3, 3-16:0)  (endoplasmic reticulum membrane)
   Genes: Hanpo2_86309
   Note: Included by getModelFromHomology

426. PE (1-16:0, 2-18:2) diacylglycerol (1-16:0, 2-18:3) acyltransferase, ER membrane (t_0729)
   diglyceride (1-16:0, 2-18:3) + phosphatidylethanolamine (1-16:0, 2-18:2) ⇌ triglyceride (1-16:0, 2-18:3, 3-16:0) + 1-acylglycerophosphoethanolamine (18:2)  (endoplasmic reticulum membrane)
   Genes: Hanpo2_86309
   Note: Included by getModelFromHomology

427. PE (1-16:0, 2-18:3) diacylglycerol (1-16:0, 2-18:3) acyltransferase, ER membrane (t_0741)
   diglyceride (1-16:0, 2-18:3) + phosphatidylethanolamine (1-16:0, 2-18:3) ⇌ triglyceride (1-16:0, 2-18:3, 3-16:0) + 1-acylglycerophosphoethanolamine (18:3)  (endoplasmic reticulum membrane)
   Genes: Hanpo2_86309
   Note: Included by getModelFromHomology

428. PC (1-16:0, 2-18:2) diacylglycerol (1-16:0, 2-18:3) acyltransferase, ER membrane (t_0776)
   diglyceride (1-16:0, 2-18:3) + phosphatidylcholine (1-16:0, 2-18:2) ⇌ triglyceride (1-16:0, 2-18:3, 3-16:0) + 1-acylglycerophosphocholine (18:2)  (endoplasmic reticulum membrane)
   Genes: Hanpo2_86309
   Note: Included by getModelFromHomology

429. PC (1-16:0, 2-18:3) diacylglycerol (1-16:0, 2-18:3) acyltransferase, ER membrane (t_0788)
   diglyceride (1-16:0, 2-18:3) + phosphatidylcholine (1-16:0, 2-18:3) ⇌ triglyceride (1-16:0, 2-18:3, 3-16:0) + 1-acylglycerophosphocholine (18:3)  (endoplasmic reticulum membrane)
   Genes: Hanpo2_86309
   Note: Included by getModelFromHomology

430. TAG (1-16:0, 2-18:3, 3-16:0) transport, ER membrane-lipid particle (t_1165)
   triglyceride (1-16:0, 2-18:3, 3-16:0) [endoplasmic reticulum membrane] ⇌ triglyceride (1-16:0, 2-18:3, 3-16:0) [lipid particle]
   Note: Modeling reaction required for intercellular transport, gene unknown

431. TAG lipase (1-16:0, 2-18:3, 3-16:0), lipid particle (t_1015)
   H2O + triglyceride (1-16:0, 2-18:3, 3-16:0) → H+ + palmitate + diglyceride (1-16:0, 2-18:3)  (lipid particle)
   Genes: Hanpo2_16495
   Note: Included by getModelFromHomology

432. DAG lipase (1-16:0, 2-18:3), lipid particle (t_1046)
   H2O + diglyceride (1-16:0, 2-18:3) → H+ + 1-monoglyceride (16:0) + linolenate  (lipid particle)
   Genes: Hanpo2_16495
   Note: Included by getModelFromHomology

433. fatty-acid--CoA ligase (linolenoyl-CoA), lipid particle (t_1083)
   CoA + ATP + linolenate → diphosphate + AMP + linolenoyl-CoA  (lipid particle)
   Genes: Hanpo2_15190
   Rhea 44936; MetaNetX MNXR99178
   Note: Included by getModelFromHomology

434. 1-acyl-sn-glycerol-3-phosphate acyltransferase (1-16:0, 2-18:3), lipid particle (t_0211)
   1-acyl-sn-glycerol 3-phosphate (16:0) + linolenoyl-CoA → CoA + phosphatidate (1-16:0, 2-18:3)  (lipid particle)
   Genes: Hanpo2_15775
   Note: Included by getModelFromHomology

435. phosphatidate (1-16:0, 2-18:3) transport, lipid particle-ER membrane (t_1212)
   phosphatidate (1-16:0, 2-18:3) [lipid particle] ⇌ phosphatidate (1-16:0, 2-18:3) [endoplasmic reticulum membrane]
   Note: Modeling reaction required for intercellular transport, gene unknown

436. PA phosphatase (1-16:0, 2-18:3), ER membrane (t_0220)
   H2O + phosphatidate (1-16:0, 2-18:3) → phosphate + diglyceride (1-16:0, 2-18:3)  (endoplasmic reticulum membrane)
   Genes: Hanpo2_90368
   Note: Included by getModelFromHomology

437. diacylglycerol acyltransferase (1-16:0, 2-18:3, 3-16:0), ER membrane (t_0238)
   palmitoyl-CoA + diglyceride (1-16:0, 2-18:3) → CoA + triglyceride (1-16:0, 2-18:3, 3-16:0)  (endoplasmic reticulum membrane)
   Genes: Hanpo2_74573
   Note: Included by getModelFromHomology

438. DAG kinase (1-16:0, 2-18:3), ER membrane (t_0422)
   CTP + diglyceride (1-16:0, 2-18:3) → H+ + CDP + phosphatidate (1-16:0, 2-18:3)  (endoplasmic reticulum membrane)
   Genes: Hanpo2_46610
   Note: Included by getModelFromHomology

439. CDP-diacylglycerol syntase (1-16:0, 2-18:3), ER membrane (t_0291)
   H+ + CTP + phosphatidate (1-16:0, 2-18:3) ⇌ diphosphate + CDP-diacylglycerol (1-16:0, 2-18:3, 3-16:0)  (endoplasmic reticulum membrane)
   Genes: Hanpo2_80848
   Note: Included by getModelFromHomology

440. phosphatidate (1-16:0, 2-18:3) transport, ER membrane-mitochondrial membrane (t_1223)
   phosphatidate (1-16:0, 2-18:3) [endoplasmic reticulum membrane] ⇌ phosphatidate (1-16:0, 2-18:3) [mitochondrial membrane]
   Note: Modeling reaction required for intercellular transport, gene unknown

441. phosphatidate (1-16:0, 2-18:3) transport, ER membrane-Golgi membrane (t_1268)
   phosphatidate (1-16:0, 2-18:3) [endoplasmic reticulum membrane] ⇌ phosphatidate (1-16:0, 2-18:3) [Golgi membrane]
   Note: Modeling reaction required for intercellular transport, gene unknown

442. phosphatidate (1-16:0, 2-18:3) transport, ER membrane-vacuolar membrane (t_1304)
   phosphatidate (1-16:0, 2-18:3) [endoplasmic reticulum membrane] ⇌ phosphatidate (1-16:0, 2-18:3) [vacuolar membrane]
   Note: Modeling reaction required for intercellular transport, gene unknown

443. PA phosphatase (1-16:0, 2-18:3), vacuolar membrane (t_0229)
   H2O + phosphatidate (1-16:0, 2-18:3) → phosphate + diglyceride (1-16:0, 2-18:3)  (vacuolar membrane)
   Genes: Hanpo2_103253
   Note: Included by getModelFromHomology

444. phosphatidate (1-16:0, 2-18:3) transport, cell envelope-ER membrane (t_1385)
   phosphatidate (1-16:0, 2-18:3) [cell envelope] ⇌ phosphatidate (1-16:0, 2-18:3) [endoplasmic reticulum membrane]
   Note: Modeling reaction required for intercellular transport, gene unknown

445. CDP transport, cytoplasm-ER membrane (r_3539)
   CDP [cytoplasm] ⇌ CDP [endoplasmic reticulum membrane]
   Note: Modeling reaction required for intercellular transport, gene unknown

446. diglyceride (1-16:0, 2-18:3) transport, ER membrane-Golgi membrane (t_1259)
   diglyceride (1-16:0, 2-18:3) [endoplasmic reticulum membrane] ⇌ diglyceride (1-16:0, 2-18:3) [Golgi membrane]
   Note: Modeling reaction required for intercellular transport, gene unknown

447. 1-acyl-sn-glycerol-3-phosphate acyltransferase (1-18:0, 2-18:3), lipid particle (t_0212)
   1-acyl-sn-glycerol 3-phosphate (18:0) + linolenoyl-CoA → CoA + phosphatidate (1-18:0, 2-18:3)  (lipid particle)
   Genes: Hanpo2_15775
   Note: Included by getModelFromHomology

448. phosphatidate (1-18:0, 2-18:3) transport, lipid particle-ER membrane (t_1213)
   phosphatidate (1-18:0, 2-18:3) [lipid particle] ⇌ phosphatidate (1-18:0, 2-18:3) [endoplasmic reticulum membrane]
   Note: Modeling reaction required for intercellular transport, gene unknown

449. PA phosphatase (1-18:0, 2-18:3), ER membrane (t_0221)
   H2O + phosphatidate (1-18:0, 2-18:3) → phosphate + diglyceride (1-18:0, 2-18:3)  (endoplasmic reticulum membrane)
   Genes: Hanpo2_90368
   Note: Included by getModelFromHomology

450. diacylglycerol acyltransferase (1-18:0, 2-18:3, 3-16:0), ER membrane (t_0239)
   palmitoyl-CoA + diglyceride (1-18:0, 2-18:3) → CoA + triglyceride (1-18:0, 2-18:3, 3-16:0)  (endoplasmic reticulum membrane)
   Genes: Hanpo2_74573
   Note: Included by getModelFromHomology

451. PE (1-16:0, 2-18:1) diacylglycerol (1-18:0, 2-18:3) acyltransferase, ER membrane (t_0707)
   phosphatidylethanolamine (1-16:0, 2-18:1) + diglyceride (1-18:0, 2-18:3) ⇌ 1-acylglycerophosphoethanolamine (18:1) + triglyceride (1-18:0, 2-18:3, 3-16:0)  (endoplasmic reticulum membrane)
   Genes: Hanpo2_86309
   Note: Included by getModelFromHomology

452. PE (1-16:0, 2-18:2) diacylglycerol (1-18:0, 2-18:3) acyltransferase, ER membrane (t_0730)
   diglyceride (1-18:0, 2-18:3) + phosphatidylethanolamine (1-16:0, 2-18:2) ⇌ triglyceride (1-18:0, 2-18:3, 3-16:0) + 1-acylglycerophosphoethanolamine (18:2)  (endoplasmic reticulum membrane)
   Genes: Hanpo2_86309
   Note: Included by getModelFromHomology

453. PE (1-16:0, 2-18:3) diacylglycerol (1-18:0, 2-18:3) acyltransferase, ER membrane (t_0742)
   diglyceride (1-18:0, 2-18:3) + phosphatidylethanolamine (1-16:0, 2-18:3) ⇌ triglyceride (1-18:0, 2-18:3, 3-16:0) + 1-acylglycerophosphoethanolamine (18:3)  (endoplasmic reticulum membrane)
   Genes: Hanpo2_86309
   Note: Included by getModelFromHomology

454. PC (1-16:0, 2-18:1) diacylglycerol (1-18:0, 2-18:3) acyltransferase, ER membrane (t_0754)
   phosphatidylcholine (1-16:0, 2-18:1) + diglyceride (1-18:0, 2-18:3) ⇌ 1-acylglycerophosphocholine (18:1) + triglyceride (1-18:0, 2-18:3, 3-16:0)  (endoplasmic reticulum membrane)
   Genes: Hanpo2_86309
   Note: Included by getModelFromHomology

455. PC (1-16:0, 2-18:2) diacylglycerol (1-18:0, 2-18:3) acyltransferase, ER membrane (t_0777)
   diglyceride (1-18:0, 2-18:3) + phosphatidylcholine (1-16:0, 2-18:2) ⇌ triglyceride (1-18:0, 2-18:3, 3-16:0) + 1-acylglycerophosphocholine (18:2)  (endoplasmic reticulum membrane)
   Genes: Hanpo2_86309
   Note: Included by getModelFromHomology

456. PC (1-16:0, 2-18:3) diacylglycerol (1-18:0, 2-18:3) acyltransferase, ER membrane (t_0789)
   diglyceride (1-18:0, 2-18:3) + phosphatidylcholine (1-16:0, 2-18:3) ⇌ triglyceride (1-18:0, 2-18:3, 3-16:0) + 1-acylglycerophosphocholine (18:3)  (endoplasmic reticulum membrane)
   Genes: Hanpo2_86309
   Note: Included by getModelFromHomology

457. TAG (1-18:0, 2-18:3, 3-16:0) transport, ER membrane-lipid particle (t_1166)
   triglyceride (1-18:0, 2-18:3, 3-16:0) [endoplasmic reticulum membrane] ⇌ triglyceride (1-18:0, 2-18:3, 3-16:0) [lipid particle]
   Note: Modeling reaction required for intercellular transport, gene unknown

458. TAG lipase (1-18:0, 2-18:3, 3-16:0), lipid particle (t_1016)
   H2O + triglyceride (1-18:0, 2-18:3, 3-16:0) → H+ + palmitate + diglyceride (1-18:0, 2-18:3)  (lipid particle)
   Genes: Hanpo2_16495
   Note: Included by getModelFromHomology

459. DAG lipase (1-18:0, 2-18:3), lipid particle (t_1047)
   H2O + diglyceride (1-18:0, 2-18:3) → H+ + 1-monoglyceride (18:0) + linolenate  (lipid particle)
   Genes: Hanpo2_16495
   Note: Included by getModelFromHomology

460. diglyceride (1-18:0, 2-18:3) transport, cytoplasm-lipid particle (t_1101)
   diglyceride (1-18:0, 2-18:3) [cytoplasm] ⇌ diglyceride (1-18:0, 2-18:3) [lipid particle]
   Note: Modeling reaction required for intercellular transport, gene unknown

461. PC (1-16:0, 2-18:3) diacylglycerol (1-18:3, 2-18:3) acyltransferase, ER membrane (t_0790)
   diglyceride (1-18:3, 2-18:3) + phosphatidylcholine (1-16:0, 2-18:3) ⇌ triglyceride (1-18:3, 2-18:3, 3-16:0) + 1-acylglycerophosphocholine (18:3)  (endoplasmic reticulum membrane)
   Genes: Hanpo2_86309
   Note: Included by getModelFromHomology

462. PE (1-16:0, 2-18:1) diacylglycerol (1-18:3, 2-18:3) acyltransferase, ER membrane (t_0708)
   phosphatidylethanolamine (1-16:0, 2-18:1) + diglyceride (1-18:3, 2-18:3) ⇌ 1-acylglycerophosphoethanolamine (18:1) + triglyceride (1-18:3, 2-18:3, 3-16:0)  (endoplasmic reticulum membrane)
   Genes: Hanpo2_86309
   Note: Included by getModelFromHomology

463. PE (1-16:0, 2-18:2) diacylglycerol (1-18:3, 2-18:3) acyltransferase, ER membrane (t_0731)
   diglyceride (1-18:3, 2-18:3) + phosphatidylethanolamine (1-16:0, 2-18:2) ⇌ triglyceride (1-18:3, 2-18:3, 3-16:0) + 1-acylglycerophosphoethanolamine (18:2)  (endoplasmic reticulum membrane)
   Genes: Hanpo2_86309
   Note: Included by getModelFromHomology

464. PE (1-16:0, 2-18:3) diacylglycerol (1-18:3, 2-18:3) acyltransferase, ER membrane (t_0743)
   diglyceride (1-18:3, 2-18:3) + phosphatidylethanolamine (1-16:0, 2-18:3) ⇌ triglyceride (1-18:3, 2-18:3, 3-16:0) + 1-acylglycerophosphoethanolamine (18:3)  (endoplasmic reticulum membrane)
   Genes: Hanpo2_86309
   Note: Included by getModelFromHomology

465. PC (1-16:0, 2-18:1) diacylglycerol (1-18:3, 2-18:3) acyltransferase, ER membrane (t_0755)
   phosphatidylcholine (1-16:0, 2-18:1) + diglyceride (1-18:3, 2-18:3) ⇌ 1-acylglycerophosphocholine (18:1) + triglyceride (1-18:3, 2-18:3, 3-16:0)  (endoplasmic reticulum membrane)
   Genes: Hanpo2_86309
   Note: Included by getModelFromHomology

466. PC (1-16:0, 2-18:2) diacylglycerol (1-18:3, 2-18:3) acyltransferase, ER membrane (t_0778)
   diglyceride (1-18:3, 2-18:3) + phosphatidylcholine (1-16:0, 2-18:2) ⇌ triglyceride (1-18:3, 2-18:3, 3-16:0) + 1-acylglycerophosphocholine (18:2)  (endoplasmic reticulum membrane)
   Genes: Hanpo2_86309
   Note: Included by getModelFromHomology

467. TAG (1-18:3, 2-18:3, 3-16:0) transport, ER membrane-lipid particle (t_1167)
   triglyceride (1-18:3, 2-18:3, 3-16:0) [endoplasmic reticulum membrane] ⇌ triglyceride (1-18:3, 2-18:3, 3-16:0) [lipid particle]
   Note: Modeling reaction required for intercellular transport, gene unknown

468. TAG lipase (1-18:3, 2-18:3, 3-16:0), lipid particle (t_1017)
   H2O + triglyceride (1-18:3, 2-18:3, 3-16:0) → H+ + palmitate + diglyceride (1-18:3, 2-18:3)  (lipid particle)
   Genes: Hanpo2_16495
   Note: Included by getModelFromHomology

469. DAG lipase (1-18:3, 2-18:3), lipid particle (t_1048)
   H2O + diglyceride (1-18:3, 2-18:3) → H+ + linolenate + 1-monoglyceride (18:3)  (lipid particle)
   Genes: Hanpo2_16495
   Note: Included by getModelFromHomology

470. diglyceride (1-18:3, 2-18:3) transport, cytoplasm-lipid particle (t_1102)
   diglyceride (1-18:3, 2-18:3) [cytoplasm] ⇌ diglyceride (1-18:3, 2-18:3) [lipid particle]
   Note: Modeling reaction required for intercellular transport, gene unknown

471. PC (1-18:0, 2-18:2) diacylglycerol (1-18:0, 2-18:2) acyltransferase, ER membrane (t_0779)
   diglyceride (1-18:0, 2-18:2) + phosphatidylcholine (1-18:0, 2-18:2) ⇌ triglyceride (1-18:0, 2-18:2, 3-18:0) + 1-acylglycerophosphocholine (18:2)  (endoplasmic reticulum membrane)
   Genes: Hanpo2_86309
   Note: Included by getModelFromHomology

472. PE (1-18:0, 2-18:1) diacylglycerol (1-18:0, 2-18:2) acyltransferase, ER membrane (t_0711)
   phosphatidylethanolamine (1-18:0, 2-18:1) + diglyceride (1-18:0, 2-18:2) ⇌ 1-acylglycerophosphoethanolamine (18:1) + triglyceride (1-18:0, 2-18:2, 3-18:0)  (endoplasmic reticulum membrane)
   Genes: Hanpo2_86309
   Note: Included by getModelFromHomology

473. PE (1-18:0, 2-18:2) diacylglycerol (1-18:0, 2-18:2) acyltransferase, ER membrane (t_0732)
   diglyceride (1-18:0, 2-18:2) + phosphatidylethanolamine (1-18:0, 2-18:2) ⇌ triglyceride (1-18:0, 2-18:2, 3-18:0) + 1-acylglycerophosphoethanolamine (18:2)  (endoplasmic reticulum membrane)
   Genes: Hanpo2_86309
   Note: Included by getModelFromHomology

474. PC (1-18:0, 2-18:1) diacylglycerol (1-18:0, 2-18:2) acyltransferase, ER membrane (t_0758)
   phosphatidylcholine (1-18:0, 2-18:1) + diglyceride (1-18:0, 2-18:2) ⇌ 1-acylglycerophosphocholine (18:1) + triglyceride (1-18:0, 2-18:2, 3-18:0)  (endoplasmic reticulum membrane)
   Genes: Hanpo2_86309
   Note: Included by getModelFromHomology

475. TAG (1-18:0, 2-18:2, 3-18:0) transport, ER membrane-lipid particle (t_1170)
   triglyceride (1-18:0, 2-18:2, 3-18:0) [endoplasmic reticulum membrane] ⇌ triglyceride (1-18:0, 2-18:2, 3-18:0) [lipid particle]
   Note: Modeling reaction required for intercellular transport, gene unknown

476. TAG lipase (1-18:0, 2-18:2, 3-18:0), lipid particle (t_1022)
   H2O + triglyceride (1-18:0, 2-18:2, 3-18:0) → H+ + stearate + diglyceride (1-18:0, 2-18:2)  (lipid particle)
   Genes: Hanpo2_16495
   Note: Included by getModelFromHomology

477. octadecanoate (n-C18:0) transport, cytoplasm-lipid particle (r_3573)
   stearate [cytoplasm] ⇌ stearate [lipid particle]
   Note: Modeling reaction required for intercellular transport, gene unknown

478. PC (1-18:0, 2-18:1) diacylglycerol (1-18:2, 2-18:1) acyltransferase, ER membrane (t_0756)
   phosphatidylcholine (1-18:0, 2-18:1) + diglyceride (1-18:2, 2-18:1) ⇌ 1-acylglycerophosphocholine (18:1) + triglyceride (1-18:2, 2-18:1, 3-18:0)  (endoplasmic reticulum membrane)
   Genes: Hanpo2_86309
   Note: Included by getModelFromHomology

479. PE (1-18:0, 2-18:1) diacylglycerol (1-18:2, 2-18:1) acyltransferase, ER membrane (t_0709)
   phosphatidylethanolamine (1-18:0, 2-18:1) + diglyceride (1-18:2, 2-18:1) ⇌ 1-acylglycerophosphoethanolamine (18:1) + triglyceride (1-18:2, 2-18:1, 3-18:0)  (endoplasmic reticulum membrane)
   Genes: Hanpo2_86309
   Note: Included by getModelFromHomology

480. TAG (1-18:2, 2-18:1, 3-18:0) transport, ER membrane-lipid particle (t_1168)
   triglyceride (1-18:2, 2-18:1, 3-18:0) [endoplasmic reticulum membrane] ⇌ triglyceride (1-18:2, 2-18:1, 3-18:0) [lipid particle]
   Note: Modeling reaction required for intercellular transport, gene unknown

481. TAG lipase (1-18:2, 2-18:1, 3-18:0), lipid particle (t_1020)
   H2O + triglyceride (1-18:2, 2-18:1, 3-18:0) → H+ + stearate + diglyceride (1-18:2, 2-18:1)  (lipid particle)
   Genes: Hanpo2_16495
   Note: Included by getModelFromHomology

482. PE (1-18:0, 2-18:1) diacylglycerol (1-18:3, 2-18:1) acyltransferase, ER membrane (t_0710)
   phosphatidylethanolamine (1-18:0, 2-18:1) + diglyceride (1-18:3, 2-18:1) ⇌ 1-acylglycerophosphoethanolamine (18:1) + triglyceride (1-18:3, 2-18:1, 3-18:0)  (endoplasmic reticulum membrane)
   Genes: Hanpo2_86309
   Note: Included by getModelFromHomology

483. PC (1-18:0, 2-18:1) diacylglycerol (1-18:3, 2-18:1) acyltransferase, ER membrane (t_0757)
   phosphatidylcholine (1-18:0, 2-18:1) + diglyceride (1-18:3, 2-18:1) ⇌ 1-acylglycerophosphocholine (18:1) + triglyceride (1-18:3, 2-18:1, 3-18:0)  (endoplasmic reticulum membrane)
   Genes: Hanpo2_86309
   Note: Included by getModelFromHomology

484. TAG (1-18:3, 2-18:1, 3-18:0) transport, ER membrane-lipid particle (t_1169)
   triglyceride (1-18:3, 2-18:1, 3-18:0) [endoplasmic reticulum membrane] ⇌ triglyceride (1-18:3, 2-18:1, 3-18:0) [lipid particle]
   Note: Modeling reaction required for intercellular transport, gene unknown

485. TAG lipase (1-18:3, 2-18:1, 3-18:0), lipid particle (t_1021)
   H2O + triglyceride (1-18:3, 2-18:1, 3-18:0) → H+ + stearate + diglyceride (1-18:3, 2-18:1)  (lipid particle)
   Genes: Hanpo2_16495
   Note: Included by getModelFromHomology

486. PC (1-18:0, 2-18:1) diacylglycerol (1-18:2, 2-18:2) acyltransferase, ER membrane (t_0759)
   phosphatidylcholine (1-18:0, 2-18:1) + diglyceride (1-18:2, 2-18:2) ⇌ 1-acylglycerophosphocholine (18:1) + triglyceride (1-18:2, 2-18:2, 3-18:0)  (endoplasmic reticulum membrane)
   Genes: Hanpo2_86309
   Note: Included by getModelFromHomology

487. PE (1-18:0, 2-18:1) diacylglycerol (1-18:2, 2-18:2) acyltransferase, ER membrane (t_0712)
   phosphatidylethanolamine (1-18:0, 2-18:1) + diglyceride (1-18:2, 2-18:2) ⇌ 1-acylglycerophosphoethanolamine (18:1) + triglyceride (1-18:2, 2-18:2, 3-18:0)  (endoplasmic reticulum membrane)
   Genes: Hanpo2_86309
   Note: Included by getModelFromHomology

488. PE (1-18:0, 2-18:2) diacylglycerol (1-18:2, 2-18:2) acyltransferase, ER membrane (t_0733)
   diglyceride (1-18:2, 2-18:2) + phosphatidylethanolamine (1-18:0, 2-18:2) ⇌ triglyceride (1-18:2, 2-18:2, 3-18:0) + 1-acylglycerophosphoethanolamine (18:2)  (endoplasmic reticulum membrane)
   Genes: Hanpo2_86309
   Note: Included by getModelFromHomology

489. PC (1-18:0, 2-18:2) diacylglycerol (1-18:2, 2-18:2) acyltransferase, ER membrane (t_0780)
   diglyceride (1-18:2, 2-18:2) + phosphatidylcholine (1-18:0, 2-18:2) ⇌ triglyceride (1-18:2, 2-18:2, 3-18:0) + 1-acylglycerophosphocholine (18:2)  (endoplasmic reticulum membrane)
   Genes: Hanpo2_86309
   Note: Included by getModelFromHomology

490. TAG (1-18:2, 2-18:2, 3-18:0) transport, ER membrane-lipid particle (t_1171)
   triglyceride (1-18:2, 2-18:2, 3-18:0) [endoplasmic reticulum membrane] ⇌ triglyceride (1-18:2, 2-18:2, 3-18:0) [lipid particle]
   Note: Modeling reaction required for intercellular transport, gene unknown

491. TAG lipase (1-18:2, 2-18:2, 3-18:0), lipid particle (t_1023)
   H2O + triglyceride (1-18:2, 2-18:2, 3-18:0) → H+ + stearate + diglyceride (1-18:2, 2-18:2)  (lipid particle)
   Genes: Hanpo2_16495
   Note: Included by getModelFromHomology

492. PC (1-18:0, 2-18:2) diacylglycerol (1-18:3, 2-18:2) acyltransferase, ER membrane (t_0781)
   diglyceride (1-18:3, 2-18:2) + phosphatidylcholine (1-18:0, 2-18:2) ⇌ triglyceride (1-18:3, 2-18:2, 3-18:0) + 1-acylglycerophosphocholine (18:2)  (endoplasmic reticulum membrane)
   Genes: Hanpo2_86309
   Note: Included by getModelFromHomology

493. PE (1-18:0, 2-18:1) diacylglycerol (1-18:3, 2-18:2) acyltransferase, ER membrane (t_0713)
   phosphatidylethanolamine (1-18:0, 2-18:1) + diglyceride (1-18:3, 2-18:2) ⇌ 1-acylglycerophosphoethanolamine (18:1) + triglyceride (1-18:3, 2-18:2, 3-18:0)  (endoplasmic reticulum membrane)
   Genes: Hanpo2_86309
   Note: Included by getModelFromHomology

494. PE (1-18:0, 2-18:2) diacylglycerol (1-18:3, 2-18:2) acyltransferase, ER membrane (t_0734)
   diglyceride (1-18:3, 2-18:2) + phosphatidylethanolamine (1-18:0, 2-18:2) ⇌ triglyceride (1-18:3, 2-18:2, 3-18:0) + 1-acylglycerophosphoethanolamine (18:2)  (endoplasmic reticulum membrane)
   Genes: Hanpo2_86309
   Note: Included by getModelFromHomology

495. PC (1-18:0, 2-18:1) diacylglycerol (1-18:3, 2-18:2) acyltransferase, ER membrane (t_0760)
   phosphatidylcholine (1-18:0, 2-18:1) + diglyceride (1-18:3, 2-18:2) ⇌ 1-acylglycerophosphocholine (18:1) + triglyceride (1-18:3, 2-18:2, 3-18:0)  (endoplasmic reticulum membrane)
   Genes: Hanpo2_86309
   Note: Included by getModelFromHomology

496. TAG (1-18:3, 2-18:2, 3-18:0) transport, ER membrane-lipid particle (t_1172)
   triglyceride (1-18:3, 2-18:2, 3-18:0) [endoplasmic reticulum membrane] ⇌ triglyceride (1-18:3, 2-18:2, 3-18:0) [lipid particle]
   Note: Modeling reaction required for intercellular transport, gene unknown

497. TAG lipase (1-18:3, 2-18:2, 3-18:0), lipid particle (t_1024)
   H2O + triglyceride (1-18:3, 2-18:2, 3-18:0) → H+ + stearate + diglyceride (1-18:3, 2-18:2)  (lipid particle)
   Genes: Hanpo2_16495
   Note: Included by getModelFromHomology

498. PC (1-18:0, 2-18:1) diacylglycerol (1-18:0, 2-18:3) acyltransferase, ER membrane (t_0761)
   phosphatidylcholine (1-18:0, 2-18:1) + diglyceride (1-18:0, 2-18:3) ⇌ 1-acylglycerophosphocholine (18:1) + triglyceride (1-18:0, 2-18:3, 3-18:0)  (endoplasmic reticulum membrane)
   Genes: Hanpo2_86309
   Note: Included by getModelFromHomology

499. PE (1-18:0, 2-18:1) diacylglycerol (1-18:0, 2-18:3) acyltransferase, ER membrane (t_0714)
   phosphatidylethanolamine (1-18:0, 2-18:1) + diglyceride (1-18:0, 2-18:3) ⇌ 1-acylglycerophosphoethanolamine (18:1) + triglyceride (1-18:0, 2-18:3, 3-18:0)  (endoplasmic reticulum membrane)
   Genes: Hanpo2_86309
   Note: Included by getModelFromHomology

500. PE (1-18:0, 2-18:2) diacylglycerol (1-18:0, 2-18:3) acyltransferase, ER membrane (t_0735)
   diglyceride (1-18:0, 2-18:3) + phosphatidylethanolamine (1-18:0, 2-18:2) ⇌ triglyceride (1-18:0, 2-18:3, 3-18:0) + 1-acylglycerophosphoethanolamine (18:2)  (endoplasmic reticulum membrane)
   Genes: Hanpo2_86309
   Note: Included by getModelFromHomology

501. PE (1-18:0, 2-18:3) diacylglycerol (1-18:0, 2-18:3) acyltransferase, ER membrane (t_0744)
   diglyceride (1-18:0, 2-18:3) + phosphatidylethanolamine (1-18:0, 2-18:3) ⇌ triglyceride (1-18:0, 2-18:3, 3-18:0) + 1-acylglycerophosphoethanolamine (18:3)  (endoplasmic reticulum membrane)
   Genes: Hanpo2_86309
   Note: Included by getModelFromHomology

502. PC (1-18:0, 2-18:2) diacylglycerol (1-18:0, 2-18:3) acyltransferase, ER membrane (t_0782)
   diglyceride (1-18:0, 2-18:3) + phosphatidylcholine (1-18:0, 2-18:2) ⇌ triglyceride (1-18:0, 2-18:3, 3-18:0) + 1-acylglycerophosphocholine (18:2)  (endoplasmic reticulum membrane)
   Genes: Hanpo2_86309
   Note: Included by getModelFromHomology

503. PC (1-18:0, 2-18:3) diacylglycerol (1-18:0, 2-18:3) acyltransferase, ER membrane (t_0791)
   diglyceride (1-18:0, 2-18:3) + phosphatidylcholine (1-18:0, 2-18:3) ⇌ triglyceride (1-18:0, 2-18:3, 3-18:0) + 1-acylglycerophosphocholine (18:3)  (endoplasmic reticulum membrane)
   Genes: Hanpo2_86309
   Note: Included by getModelFromHomology

504. TAG (1-18:0, 2-18:3, 3-18:0) transport, ER membrane-lipid particle (t_1173)
   triglyceride (1-18:0, 2-18:3, 3-18:0) [endoplasmic reticulum membrane] ⇌ triglyceride (1-18:0, 2-18:3, 3-18:0) [lipid particle]
   Note: Modeling reaction required for intercellular transport, gene unknown

505. TAG lipase (1-18:0, 2-18:3, 3-18:0), lipid particle (t_1025)
   H2O + triglyceride (1-18:0, 2-18:3, 3-18:0) → H+ + stearate + diglyceride (1-18:0, 2-18:3)  (lipid particle)
   Genes: Hanpo2_16495
   Note: Included by getModelFromHomology

506. PC (1-18:0, 2-18:3) diacylglycerol (1-18:3, 2-18:3) acyltransferase, ER membrane (t_0792)
   diglyceride (1-18:3, 2-18:3) + phosphatidylcholine (1-18:0, 2-18:3) ⇌ triglyceride (1-18:3, 2-18:3, 3-18:0) + 1-acylglycerophosphocholine (18:3)  (endoplasmic reticulum membrane)
   Genes: Hanpo2_86309
   Note: Included by getModelFromHomology

507. PE (1-18:0, 2-18:1) diacylglycerol (1-18:3, 2-18:3) acyltransferase, ER membrane (t_0715)
   phosphatidylethanolamine (1-18:0, 2-18:1) + diglyceride (1-18:3, 2-18:3) ⇌ 1-acylglycerophosphoethanolamine (18:1) + triglyceride (1-18:3, 2-18:3, 3-18:0)  (endoplasmic reticulum membrane)
   Genes: Hanpo2_86309
   Note: Included by getModelFromHomology

508. PE (1-18:0, 2-18:2) diacylglycerol (1-18:3, 2-18:3) acyltransferase, ER membrane (t_0736)
   diglyceride (1-18:3, 2-18:3) + phosphatidylethanolamine (1-18:0, 2-18:2) ⇌ triglyceride (1-18:3, 2-18:3, 3-18:0) + 1-acylglycerophosphoethanolamine (18:2)  (endoplasmic reticulum membrane)
   Genes: Hanpo2_86309
   Note: Included by getModelFromHomology

509. PE (1-18:0, 2-18:3) diacylglycerol (1-18:3, 2-18:3) acyltransferase, ER membrane (t_0745)
   diglyceride (1-18:3, 2-18:3) + phosphatidylethanolamine (1-18:0, 2-18:3) ⇌ triglyceride (1-18:3, 2-18:3, 3-18:0) + 1-acylglycerophosphoethanolamine (18:3)  (endoplasmic reticulum membrane)
   Genes: Hanpo2_86309
   Note: Included by getModelFromHomology

510. PC (1-18:0, 2-18:1) diacylglycerol (1-18:3, 2-18:3) acyltransferase, ER membrane (t_0762)
   phosphatidylcholine (1-18:0, 2-18:1) + diglyceride (1-18:3, 2-18:3) ⇌ 1-acylglycerophosphocholine (18:1) + triglyceride (1-18:3, 2-18:3, 3-18:0)  (endoplasmic reticulum membrane)
   Genes: Hanpo2_86309
   Note: Included by getModelFromHomology

511. PC (1-18:0, 2-18:2) diacylglycerol (1-18:3, 2-18:3) acyltransferase, ER membrane (t_0783)
   diglyceride (1-18:3, 2-18:3) + phosphatidylcholine (1-18:0, 2-18:2) ⇌ triglyceride (1-18:3, 2-18:3, 3-18:0) + 1-acylglycerophosphocholine (18:2)  (endoplasmic reticulum membrane)
   Genes: Hanpo2_86309
   Note: Included by getModelFromHomology

512. TAG (1-18:3, 2-18:3, 3-18:0) transport, ER membrane-lipid particle (t_1174)
   triglyceride (1-18:3, 2-18:3, 3-18:0) [endoplasmic reticulum membrane] ⇌ triglyceride (1-18:3, 2-18:3, 3-18:0) [lipid particle]
   Note: Modeling reaction required for intercellular transport, gene unknown

513. TAG lipase (1-18:3, 2-18:3, 3-18:0), lipid particle (t_1026)
   H2O + triglyceride (1-18:3, 2-18:3, 3-18:0) → H+ + stearate + diglyceride (1-18:3, 2-18:3)  (lipid particle)
   Genes: Hanpo2_16495
   Note: Included by getModelFromHomology

514. PC (1-18:2, 2-18:2) diacylglycerol (1-18:3, 2-18:2) acyltransferase, ER membrane (t_0785)
   diglyceride (1-18:3, 2-18:2) + phosphatidylcholine (1-18:2, 2-18:2) ⇌ triglyceride (1-18:3, 2-18:2, 3-18:2) + 1-acylglycerophosphocholine (18:2)  (endoplasmic reticulum membrane)
   Genes: Hanpo2_86309
   Note: Included by getModelFromHomology

515. PE (1-18:2, 2-18:1) diacylglycerol (1-18:3, 2-18:2) acyltransferase, ER membrane (t_0722)
   diglyceride (1-18:3, 2-18:2) + phosphatidylethanolamine (1-18:2, 2-18:1) ⇌ 1-acylglycerophosphoethanolamine (18:1) + triglyceride (1-18:3, 2-18:2, 3-18:2)  (endoplasmic reticulum membrane)
   Genes: Hanpo2_86309
   Note: Included by getModelFromHomology

516. PE (1-18:2, 2-18:2) diacylglycerol (1-18:3, 2-18:2) acyltransferase, ER membrane (t_0738)
   diglyceride (1-18:3, 2-18:2) + phosphatidylethanolamine (1-18:2, 2-18:2) ⇌ triglyceride (1-18:3, 2-18:2, 3-18:2) + 1-acylglycerophosphoethanolamine (18:2)  (endoplasmic reticulum membrane)
   Genes: Hanpo2_86309
   Note: Included by getModelFromHomology

517. PC (1-18:2, 2-18:1) diacylglycerol (1-18:3, 2-18:2) acyltransferase, ER membrane (t_0769)
   diglyceride (1-18:3, 2-18:2) + phosphatidylcholine (1-18:2, 2-18:1) ⇌ 1-acylglycerophosphocholine (18:1) + triglyceride (1-18:3, 2-18:2, 3-18:2)  (endoplasmic reticulum membrane)
   Genes: Hanpo2_86309
   Note: Included by getModelFromHomology

518. TAG (1-18:3, 2-18:2, 3-18:2) transport, ER membrane-lipid particle (t_1181)
   triglyceride (1-18:3, 2-18:2, 3-18:2) [endoplasmic reticulum membrane] ⇌ triglyceride (1-18:3, 2-18:2, 3-18:2) [lipid particle]
   Note: Modeling reaction required for intercellular transport, gene unknown

519. TAG lipase (1-18:3, 2-18:2, 3-18:2), lipid particle (t_1034)
   H2O + triglyceride (1-18:3, 2-18:2, 3-18:2) → H+ + linoleate + diglyceride (1-18:3, 2-18:2)  (lipid particle)
   Genes: Hanpo2_16495
   Note: Included by getModelFromHomology

520. PC (1-18:1, 2-18:1) diacylglycerol (1-18:2, 2-18:1) acyltransferase, ER membrane (t_0763)
   phosphatidylcholine (1-18:1, 2-18:1) + diglyceride (1-18:2, 2-18:1) ⇌ 1-acylglycerophosphocholine (18:1) + triglyceride (1-18:2, 2-18:1, 3-18:1)  (endoplasmic reticulum membrane)
   Genes: Hanpo2_86309
   Note: Included by getModelFromHomology

521. PE (1-18:1, 2-18:1) diacylglycerol (1-18:2, 2-18:1) acyltransferase, ER membrane (t_0716)
   phosphatidylethanolamine (1-18:1, 2-18:1) + diglyceride (1-18:2, 2-18:1) ⇌ 1-acylglycerophosphoethanolamine (18:1) + triglyceride (1-18:2, 2-18:1, 3-18:1)  (endoplasmic reticulum membrane)
   Genes: Hanpo2_86309
   Note: Included by getModelFromHomology

522. TAG (1-18:2, 2-18:1, 3-18:1) transport, ER membrane-lipid particle (t_1175)
   triglyceride (1-18:2, 2-18:1, 3-18:1) [endoplasmic reticulum membrane] ⇌ triglyceride (1-18:2, 2-18:1, 3-18:1) [lipid particle]
   Note: Modeling reaction required for intercellular transport, gene unknown

523. TAG lipase (1-18:2, 2-18:1, 3-18:1), lipid particle (t_1028)
   H2O + triglyceride (1-18:2, 2-18:1, 3-18:1) → H+ + oleate + diglyceride (1-18:2, 2-18:1)  (lipid particle)
   Genes: Hanpo2_16495
   Note: Included by getModelFromHomology

524. PE (1-18:1, 2-18:1) diacylglycerol (1-18:3, 2-18:1) acyltransferase, ER membrane (t_0717)
   phosphatidylethanolamine (1-18:1, 2-18:1) + diglyceride (1-18:3, 2-18:1) ⇌ 1-acylglycerophosphoethanolamine (18:1) + triglyceride (1-18:3, 2-18:1, 3-18:1)  (endoplasmic reticulum membrane)
   Genes: Hanpo2_86309
   Note: Included by getModelFromHomology

525. PC (1-18:1, 2-18:1) diacylglycerol (1-18:3, 2-18:1) acyltransferase, ER membrane (t_0764)
   phosphatidylcholine (1-18:1, 2-18:1) + diglyceride (1-18:3, 2-18:1) ⇌ 1-acylglycerophosphocholine (18:1) + triglyceride (1-18:3, 2-18:1, 3-18:1)  (endoplasmic reticulum membrane)
   Genes: Hanpo2_86309
   Note: Included by getModelFromHomology

526. TAG (1-18:3, 2-18:1, 3-18:1) transport, ER membrane-lipid particle (t_1176)
   triglyceride (1-18:3, 2-18:1, 3-18:1) [endoplasmic reticulum membrane] ⇌ triglyceride (1-18:3, 2-18:1, 3-18:1) [lipid particle]
   Note: Modeling reaction required for intercellular transport, gene unknown

527. TAG lipase (1-18:3, 2-18:1, 3-18:1), lipid particle (t_1029)
   H2O + triglyceride (1-18:3, 2-18:1, 3-18:1) → H+ + oleate + diglyceride (1-18:3, 2-18:1)  (lipid particle)
   Genes: Hanpo2_16495
   Note: Included by getModelFromHomology

528. PC (1-18:1, 2-18:1) diacylglycerol (1-18:2, 2-18:2) acyltransferase, ER membrane (t_0765)
   phosphatidylcholine (1-18:1, 2-18:1) + diglyceride (1-18:2, 2-18:2) ⇌ 1-acylglycerophosphocholine (18:1) + triglyceride (1-18:2, 2-18:2, 3-18:1)  (endoplasmic reticulum membrane)
   Genes: Hanpo2_86309
   Note: Included by getModelFromHomology

529. PE (1-18:1, 2-18:1) diacylglycerol (1-18:2, 2-18:2) acyltransferase, ER membrane (t_0718)
   phosphatidylethanolamine (1-18:1, 2-18:1) + diglyceride (1-18:2, 2-18:2) ⇌ 1-acylglycerophosphoethanolamine (18:1) + triglyceride (1-18:2, 2-18:2, 3-18:1)  (endoplasmic reticulum membrane)
   Genes: Hanpo2_86309
   Note: Included by getModelFromHomology

530. TAG (1-18:2, 2-18:2, 3-18:1) transport, ER membrane-lipid particle (t_1177)
   triglyceride (1-18:2, 2-18:2, 3-18:1) [endoplasmic reticulum membrane] ⇌ triglyceride (1-18:2, 2-18:2, 3-18:1) [lipid particle]
   Note: Modeling reaction required for intercellular transport, gene unknown

531. TAG lipase (1-18:2, 2-18:2, 3-18:1), lipid particle (t_1030)
   H2O + triglyceride (1-18:2, 2-18:2, 3-18:1) → H+ + oleate + diglyceride (1-18:2, 2-18:2)  (lipid particle)
   Genes: Hanpo2_16495
   Note: Included by getModelFromHomology

532. PE (1-18:1, 2-18:1) diacylglycerol (1-18:3, 2-18:2) acyltransferase, ER membrane (t_0719)
   phosphatidylethanolamine (1-18:1, 2-18:1) + diglyceride (1-18:3, 2-18:2) ⇌ 1-acylglycerophosphoethanolamine (18:1) + triglyceride (1-18:3, 2-18:2, 3-18:1)  (endoplasmic reticulum membrane)
   Genes: Hanpo2_86309
   Note: Included by getModelFromHomology

533. PC (1-18:1, 2-18:1) diacylglycerol (1-18:3, 2-18:2) acyltransferase, ER membrane (t_0766)
   phosphatidylcholine (1-18:1, 2-18:1) + diglyceride (1-18:3, 2-18:2) ⇌ 1-acylglycerophosphocholine (18:1) + triglyceride (1-18:3, 2-18:2, 3-18:1)  (endoplasmic reticulum membrane)
   Genes: Hanpo2_86309
   Note: Included by getModelFromHomology

534. TAG (1-18:3, 2-18:2, 3-18:1) transport, ER membrane-lipid particle (t_1178)
   triglyceride (1-18:3, 2-18:2, 3-18:1) [endoplasmic reticulum membrane] ⇌ triglyceride (1-18:3, 2-18:2, 3-18:1) [lipid particle]
   Note: Modeling reaction required for intercellular transport, gene unknown

535. TAG lipase (1-18:3, 2-18:2, 3-18:1), lipid particle (t_1031)
   H2O + triglyceride (1-18:3, 2-18:2, 3-18:1) → H+ + oleate + diglyceride (1-18:3, 2-18:2)  (lipid particle)
   Genes: Hanpo2_16495
   Note: Included by getModelFromHomology

536. PC (1-18:1, 2-18:1) diacylglycerol (1-18:3, 2-18:3) acyltransferase, ER membrane (t_0767)
   phosphatidylcholine (1-18:1, 2-18:1) + diglyceride (1-18:3, 2-18:3) ⇌ 1-acylglycerophosphocholine (18:1) + triglyceride (1-18:3, 2-18:3, 3-18:1)  (endoplasmic reticulum membrane)
   Genes: Hanpo2_86309
   Note: Included by getModelFromHomology

537. PE (1-18:1, 2-18:1) diacylglycerol (1-18:3, 2-18:3) acyltransferase, ER membrane (t_0720)
   phosphatidylethanolamine (1-18:1, 2-18:1) + diglyceride (1-18:3, 2-18:3) ⇌ 1-acylglycerophosphoethanolamine (18:1) + triglyceride (1-18:3, 2-18:3, 3-18:1)  (endoplasmic reticulum membrane)
   Genes: Hanpo2_86309
   Note: Included by getModelFromHomology